Organism: Microlunatus sagamiharensis. Proteins placed by automatic annotation (unreviewed entries).

Sub-pathway: sulfite from sulfate
Step 2 of 3: adenylyl-sulfate kinase (EC 2.7.1.25). Genes: cysC (SAMN04488544_1251, A0A1H2M1M0)
  adenosine 5'-phosphosulfate + ATP = 3'-phosphoadenylyl sulfate + ADP + H(+) [RHEA:24152]

Pathway: hydrogen sulfide biosynthesis (sulfur metabolism) in Microlunatus sagamiharensis.
